Organism: Solanum lycopersicum
Source: MapMan bin assignment (MapMan store resource 539)

Genes assigned to this bin (2):
- LOC101248295 (alpha-1,4 glucan phosphorylase L-2 isozyme, chloroplastic/amyloplastic)
- PHO1a (plastidial alpha-glucan phosphorylase)

MapMan bin: Carbohydrate metabolism > starch metabolism > degradation > hydrolysis and phosphorolysis > plastidial alpha-glucan phosphorylase (PHS1)
Identifier: 3.2.3.3.4
Parent bin: Carbohydrate metabolism > starch metabolism > degradation > hydrolysis and phosphorolysis
